Carbohydrate metabolism > nucleotide sugar biosynthesis > UDP-D-xylose biosynthesis > UDP-D-glucuronic acid decarboxylase
Citrus clementina, MapMan bin assignment (PLAZA 5.0)

Identifier: 3.13.5.1
Parent bin: Carbohydrate metabolism > nucleotide sugar biosynthesis > UDP-D-xylose biosynthesis

Genes assigned to this bin (5):
Ciclev10004959m.g, LOC18033696, LOC18040036, LOC18044485, LOC18045882
